Organism: Helianthus annuus
Source: MapMan bin assignment (PLAZA 5.0)

Genes assigned to this bin (8):
HanXRQChr12g0378231, HanXRQChr14g0447461, HanXRQChr14g0459091, HanXRQChr03g0082591, HanXRQChr13g0403931, HanXRQChr09g0258291, HanXRQChr02g0056481, HanXRQChr15g0483721

MapMan bin: Phytohormone action > ethylene > perception and signal transduction > signal transducer (EIN3/EIL)
Identifier: 11.5.2.8
Parent bin: Phytohormone action > ethylene > perception and signal transduction
